Exchange and demand reactions in Bacillus badius SGD V 25
Subsystem of EMBL GEMs Bacillus badius SGD V 25, a genome-scale metabolic model of Bacillus badius SGD V 25. It holds 160 reactions.

Boundary reactions, extracellular space, both ways: (S)-Propane-1,2-diol; D-Glucose; H2O; 2',3'-Cyclic AMP; 2',3'-Cyclic CMP; 2',3'-Cyclic GMP; 2',3'-Cyclic UMP; H+; 2-Phosphoglycolate; L-Leucine; 3'-AMP; 3'-cmp; 3'-GMP; 3-Methylbutanoic acid; L-alanine-D-glutamate-meso-2,6-diaminoheptanedioate; 3'-UMP; 4-Hydroxybenzaldehyde; 4-Hydroxybenzoate; L-Alanine; Chloride; L-alanine-D-glutamate-meso-2,6-diaminoheptanedioate-D-alanine; L-Arabinose; L Arabinitol; Acetoacetate; Acetaldehyde; Acetate; Choline; Phosphate; Riboflavin; Adenosine; Ammonium; L-Malate; D-Alanyl-D-alanine; L-Cysteine; D-Alanine; Glycine; L-Serine; L-Arginine; Allantoin; Cys-Gly; N-Acetyl-D-glucosamine(anhydrous)N-Acetylmuramic acid; Fe3+; L-Lysine; Ornithine; L-Aspartate; Potassium; L-Proline; Methanol; Butanesulfonate; Butyrate (n-C4:0); Benzoate; Calcium; 1,5-Diaminopentane; Choline sulfate; Citrate; Magnesium; Mn2+; Co2+; Zinc; Succinate; Formate; Oxalate; CO2; L-Carnitine; Cytosine; Cu2+; O2; L-Glutamate; Cytidine; Decanoate (n-C10:0); Deoxycytidine; D-Lactate; Deoxyribose; D-Serine; D-Galacturonate; Ethanolamine; Ethanol; H2; Fe2+; Fumarate; Sn-Glycero-3-phosphoethanolamine; Glycerophosphoglycerol; D-Galactose; Galactitol; Reduced glutathione; D-Gluconate; D-Glucuronate; Glycerol 3-phosphate; Glycine betaine; Glycolate; Glycerol; Guanosine; Oxidized glutathione; Hydrogen peroxide; Guanine; Hydrogen sulfide; Protoheme; Hexanesulfonate; L-Histidine; 4-Hydroxyphenylacetate; Hypoxanthine; Taurine; Indole 3 acetaldehyde; L-Isoleucine; Lactose; L-alanine-L-glutamate; L-Lactate; D-Malate; Maltoheptaose; Maltotetraose; Two linked disacharide pentapeptide murein units (uncrosslinked, middle of chain); Two disacharide linked murein units, pentapeptide crosslinked tetrapeptide (A2pm->D-ala) (middle of chain); Two disacharide linked murein units, pentapeptide corsslinked tripeptide (A2pm->A2pm) (middle of chain); Three linked disacharide pentapeptide murein units (uncrosslinked, middle of chain); Three disacharide linked murein units (pentapeptide crosslinked tetrapeptide (A2pm->D-ala) tetrapeptide corsslinked tetrapeptide (A2pm->D-ala)) (middle of chain); Two disacharide linked murein units, tetrapeptide corsslinked tetrapeptide (A2pm->D-ala) (middle of chain); Three disacharide linked murein units (tetrapeptide crosslinked tetrapeptide (A2pm->D-ala) & tetrapeptide corsslinked tetrapeptide (A2pm->D-ala)) (middle of chain); Two linked disacharide pentapeptide and tetrapeptide murein units (uncrosslinked, middle of chain); Two linked disacharide tetrapeptide murein units (uncrosslinked, middle of chain); Two linked disacharide tetrapeptide and tripeptide murein units (uncrosslinked, middle of chain); Two linked disacharide pentapeptide and tripeptide murein units (uncrosslinked, middle of chain); L-Methionine; L Methionine S oxide; L methionine R oxide; Molybdate; Undecaprenyl-diphospho-N-acetylmuramoyl-(N-acetylglucosamine)-L-ala-D-glu-meso-2,6-diaminopimeloyl-D-ala-D-ala; Undecaprenyl diphosphate; Methanesulfonate; Nitrite; Nitrate; Nitric oxide; Uridine; Octanoate (n-C8:0); Phenylacetic acid; (R)-Pantothenate; Propionate (n-C3:0); 1-Propanol; Phenylpropanoate; Putrescine; Pyruvate; Sulfate; Urate; L-Tryptophan; L-Valine; Raffinose; Spermidine; Urea; D-Ribose; Sulfur; L-tartrate.
Boundary reactions, extracellular space, both ways: Thiamin; Thymidine; Thymine; Toluene; Phosphotyrosine; Uracil; Xanthine.
Boundary reactions, cytosol, leaves the system: 4-Hydroxy-benzyl alcohol; Bis-molybdopterin guanine dinucleotide; 4-hydroxy-5-methyl-3(2H)-furanone.